Pseudomonas aeruginosa DVT410
=============================

Carbohydrate-active enzymes of this genome, by CAZy family (locus or protein name [GenBank protein]).
Taxonomy ID: 287
Lineage: cellular organisms; Bacteria; Pseudomonadati; Pseudomonadota; Gammaproteobacteria; Pseudomonadales; Pseudomonadaceae; Pseudomonas; group; Pseudomonas aeruginosa
Glycoside Hydrolases (GH) in 32 proteins; GlycosylTransferases (GT) in 42 proteins; Polysaccharide Lyases (PL) in 3 proteins; Carbohydrate Esterases (CE) in 4 proteins; Auxiliary Activitys (AA) in 1 proteins; Carbohydrate-Binding Modules (CBM) in 13 proteins

GH3
  HB727_09600 (NagZ) [QKR74249.1]
  HB727_16470 (BglX) [QKR75565.1]
GH13
  HB727_14325 [QKR75152.1]
  HB727_14105 (fragment) [QKR75108.1]
  HB727_14270 [QKR75141.1]
  HB727_14320 (TreS) [QKR75151.1]
GH17+GT2
  HB727_19250 [QKR76106.1]
GH18+CBM12
  HB727_13420 [QKR74976.1]
GH19
  HB727_03210 [QKR73040.1]
GH23
  HB727_10315 [QKR74386.1]
  HB727_06020 (MltF) [QKR73567.1]
  HB727_09525 [QKR74234.1]
GH23+CBM50+CBM50+CBM50
  HB727_16010 [QKR75481.1]
GH37
  HB727_12840 (TreA) [QKR74862.1]
GH39
  HB727_13735 [QKR75038.1]
GH50
  HB727_19925 [QKR76235.1]
GH73
  HB727_19725 (FlgJ) [QKR76195.1]
GH77
  HB727_14265 (MalQ) [QKR75140.1]
GH102
  HB727_18955 [QKR76047.1]
GH103
  HB727_22690 (MltB) [QKR76752.1]
  HB727_04775 (MltB) [QKR73334.1]
  HB727_04815 [QKR73342.1]
  HB727_19210 [QKR76098.1]
GH166+CE21
  HB727_09300 [QKR74190.1]
GH186
  HB727_26085 [QKR77387.1]
GHnc
  HB727_13770 [QKR75045.1]
  HB727_10730 [QKR74464.1]
  HB727_09815 (MltG) [QKR74290.1]
  HB727_04780 [QKR73335.1]
GT1
  HB727_07370 [QKR73834.1]
GT2
  HB727_13755 [QKR75042.1]
  HB727_21640 [QKR76556.1]
  HB727_07095 (ArnC) [QKR73780.1]
  HB727_19435 [QKR76138.1]
  HB727_07155 [QKR73792.1]
  HB727_25695 [QKR77310.1]
  HB727_20100 [QKR77962.1]
  HB727_26080 (MdoH) [QKR77386.1]
  HB727_24765 [QKR77134.1]
GT2+GT2
  HB727_19645 [QKR76179.1]
GT4
  HB727_08860 [QKR74114.1]
  HB727_08520 [QKR74051.1]
  HB727_28030 [QKR77755.1]
  HB727_28060 [QKR77761.1]
  HB727_22005 [QKR76621.1]
  HB727_28065 [QKR77762.1]
  HB727_13740 [QKR75039.1]
  HB727_25745 [QKR77319.1]
  HB727_13725 [QKR75036.1]
  HB727_09325 (PelF) [QKR74195.1]
  HB727_13730 [QKR75037.1]
  HB727_08855 [QKR74113.1]
  HB727_28025 [QKR77754.1]
  HB727_20950 [QKR76425.1]
  HB727_25715 [QKR77313.1]
GT5
  HB727_14255 (GlgA) [QKR75138.1]
GT9
  HB727_25750 (WaaC) [QKR77320.1]
  HB727_25755 (WaaF) [QKR77321.1]
GT19
  HB727_06635 (LpxB) [QKR73690.1]
GT28
  HB727_22525 (MurG) [QKR76721.1]
GT30
  HB727_25630 [QKR77297.1]
GT35
  HB727_14365 [QKR75160.1]
GT51
  HB727_25920 [QKR77354.1]
  HB727_24080 (MrcB) [QKR77006.1]
  HB727_01930 (MtgA) [QKR72795.1]
GT83
  HB727_07080 (ArnT) [QKR73777.1]
GT104
  HB727_10385 (EarP) [QKR74398.1]
GT119
  HB727_22530 (FtsW) [QKR76722.1]
  HB727_04770 (RodA) [QKR77894.1]
GT121
  HB727_25690 [QKR77309.1]
PL5
  HB727_07125 [QKR73786.1]
PL7
  HB727_16180 [QKR75509.1]
  HB727_19230 [QKR76102.1]
CE4
  HB727_17550 (PuuE) [QKR75775.1]
CE9
  HB727_06055 (NagA) [QKR73574.1]
CE11
  HB727_22495 [QKR76715.1]
AA10+CBM73
  HB727_20900 (CbpD) [QKR76415.1]
CBM48+GH13
  HB727_14280 (GlgX) [QKR75143.1]
  HB727_14315 (GlgB) [QKR75150.1]
  HB727_14260 (TreZ) [QKR75139.1]
CBM50
  HB727_06735 [QKR73709.1]
  HB727_26620 (LysM) [QKR77489.1]
  HB727_25420 [QKR77256.1]
  HB727_25295 [QKR77235.1]
  HB727_00100 [QKR72444.1]
CBMnc+CBM22
  HB727_10790 [QKR74476.1]